Organism: Bathymodiolus thermophilus thioautotrophic gill symbiont. Proteins placed by automatic annotation (unreviewed entries).

Sub-pathway: L-histidine from 5-phospho-alpha-D-ribose 1-diphosphate
Step 1 of 9: ATP phosphoribosyltransferase (EC 2.4.2.17). Genes: hisG (THERMOS_1726, A0A1J5UFK4)
  1-(5-phospho-beta-D-ribosyl)-ATP + diphosphate = 5-phospho-alpha-D-ribose 1-diphosphate + ATP [RHEA:18473]
Step 2 of 9: phosphoribosyl-ATP diphosphatase (EC 3.6.1.31). Genes: hisE (THERMOS_1596, A0A1J5UII1)
  1-(5-phospho-beta-D-ribosyl)-ATP + H2O = 1-(5-phospho-beta-D-ribosyl)-5'-AMP + diphosphate + H(+) [RHEA:22828]
Step 3 of 9: phosphoribosyl-AMP cyclohydrolase (EC 3.5.4.19); phosphoribosyl-ATP diphosphatase (EC 3.6.1.31). Genes: hisI (THERMOS_1597, A0A8H8XEC9)
  1-(5-phospho-beta-D-ribosyl)-5'-AMP + H2O = 1-(5-phospho-beta-D-ribosyl)-5-[(5-phospho-beta-D-ribosylamino)methylideneamino]imidazole-4-carboxamide [RHEA:20049]
  1-(5-phospho-beta-D-ribosyl)-ATP + H2O = 1-(5-phospho-beta-D-ribosyl)-5'-AMP + diphosphate + H(+) [RHEA:22828]
Step 4 of 9: 1-(5-phosphoribosyl)-5-[(5-phosphoribosylamino)methylideneamino]imidazole-4-carboxamide isomerase (EC 5.3.1.16). Genes: hisA (THERMOS_932, A0A1J5TVB9)
  1-(5-phospho-beta-D-ribosyl)-5-[(5-phospho-beta-D-ribosylamino)methylideneamino]imidazole-4-carboxamide = 5-[(5-phospho-1-deoxy-D-ribulos-1-ylimino)methylamino]-1-(5-phospho-beta-D-ribosyl)imidazole-4-carboxamide [RHEA:15469]
Step 5 of 9: imidazole glycerol-phosphate synthase (EC 4.3.2.10). Genes: hisF (THERMOS_1179, A0A1J5TWI2)
  5-[(5-phospho-1-deoxy-D-ribulos-1-ylimino)methylamino]-1-(5-phospho-beta-D-ribosyl)imidazole-4-carboxamide + L-glutamine = D-erythro-1-(imidazol-4-yl)glycerol 3-phosphate + 5-amino-1-(5-phospho-beta-D-ribosyl)imidazole-4-carboxamide + L-glutamate + H(+) [RHEA:24793]
Step 5 of 9: imidazole glycerol-phosphate synthase (EC 4.3.2.10); glutaminase (EC 3.5.1.2). Genes: hisH (THERMOS_991, A0A3G3IJH8)
  5-[(5-phospho-1-deoxy-D-ribulos-1-ylimino)methylamino]-1-(5-phospho-beta-D-ribosyl)imidazole-4-carboxamide + L-glutamine = D-erythro-1-(imidazol-4-yl)glycerol 3-phosphate + 5-amino-1-(5-phospho-beta-D-ribosyl)imidazole-4-carboxamide + L-glutamate + H(+) [RHEA:24793]
  L-glutamine + H2O = L-glutamate + NH4(+) [RHEA:15889]
Step 6 of 9: imidazoleglycerol-phosphate dehydratase (EC 4.2.1.19). Genes: hisB (THERMOS_990, A0A3G3IKJ2)
  D-erythro-1-(imidazol-4-yl)glycerol 3-phosphate = 3-(imidazol-4-yl)-2-oxopropyl phosphate + H2O [RHEA:11040]
Step 7 of 9: histidinol-phosphate transaminase (EC 2.6.1.9). Genes: hisC (THERMOS_982, A0A8H8XD79), hisC (THERMOS_1761, A0A8H8XG62)
  L-histidinol phosphate + 2-oxoglutarate = 3-(imidazol-4-yl)-2-oxopropyl phosphate + L-glutamate [RHEA:23744]
Step 9 of 9: histidinol dehydrogenase (EC 1.1.1.23). Genes: hisD (THERMOS_1727, A0A8H8XDZ6)
  L-histidinol + 2 NAD(+) + H2O = L-histidine + 2 NADH + 3 H(+) [RHEA:20641]

Not placed at a step:
Other members. Genes: hisZ (THERMOS_728, A0A3G3IM38)

Pathway: L-histidine biosynthesis (amino-acid biosynthesis) in Bathymodiolus thermophilus thioautotrophic gill symbiont.
